One subsystem of EMBL GEMs Sideroxydans lithotrophicus ES 1, a genome-scale metabolic model of Sideroxydans lithotrophicus ES 1: 34 reactions and 29 genes.
The model file names no subsystems; reactions are grouped by the subsystem or pathway that their identifiers have in BiGG, VMH, KEGG or MetaCyc, so a group may be only a fragment of its pathway.

reaction | equation | compartment | EC | gene rule | PMID
3-deoxy -D-manno-octulosonic -acid 8-phosphate synthase | D-Arabinose 5-phosphate + H2O + Phosphoenolpyruvate → 3-Deoxy-D-manno-octulosonate 8-phosphate + Phosphate | cytosol | 2.5.1.55 | WP_013030012.1 | -
3-deoxy-manno-octulosonate-8-phosphatase | H2O + 3-Deoxy-D-manno-octulosonate 8-phosphate → 3-Deoxy-D-manno-2-octulosonate + Phosphate | cytosol | 3.1.3.45 | WP_013028580.1 | -
3-deoxy-manno-octulosonate cytidylyltransferase | CTP + 3-Deoxy-D-manno-2-octulosonate → CMP-3-deoxy-D-manno-octulosonate + Diphosphate | cytosol | 2.7.7.38 | WP_013029497.1 | -
3-deoxy-D-manno-octulosonic acid transferase | CMP-3-deoxy-D-manno-octulosonate + 2,3,2'3'-Tetrakis(beta-hydroxymyristoyl)-D-glucosaminyl-1,6-beta-D-glucosamine 1,4'-bisphosphate → CMP + H+ + KDO-lipid IV(A) | cytosol | 2.4.99.12 | WP_013031027.1 | -
3-deoxy-D-manno-octulosonic acid transferase | CMP-3-deoxy-D-manno-octulosonate + KDO-lipid IV(A) → CMP + H+ + KDO(2)-lipid IV(A) | cytosol | 2.4.99.13 | WP_013031027.1 | -
Endotoxin Synthesis (lauroyl transferase) | Dodecanoyl-ACP (n-C12:0ACP) + KDO(2)-lipid IV(A) → Acyl carrier protein + KDO(2)-lipid IV(A) with laurate | cytosol | 2.3.1.241 | WP_013028319.1 or WP_013028320.1 | -
UDP-N-acetylglucosamine acyltransferase | (R)-3-Hydroxytetradecanoyl-[acyl-carrier protein] + UDP-N-acetyl-D-glucosamine ⇌ Acyl carrier protein + UDP-3-O-(3-hydroxytetradecanoyl)-N-acetylglucosamine | cytosol | 2.3.1.129 | WP_041421157.1 or (WP_013029665.1 and WP_041421157.1) | -
UDP-3-O-acetylglucosamine deacetylase | H2O + UDP-3-O-(3-hydroxytetradecanoyl)-N-acetylglucosamine → Acetate + UDP-3-O-(3-hydroxytetradecanoyl)-D-glucosamine | cytosol | 3.5.1.108 | WP_013030835.1 | -
UDP-3-O-(3-hydroxymyristoyl)glucosamine acyltransferase | (R)-3-Hydroxytetradecanoyl-[acyl-carrier protein] + UDP-3-O-(3-hydroxytetradecanoyl)-D-glucosamine → Acyl carrier protein + H+ + UDP-2,3-bis(3-hydroxytetradecanoyl)glucosamine | cytosol | 2.3.1.191 | WP_013029772.1 | -
Lipid A disaccaride synthase | 2,3-Bis(3-hydroxytetradecanoyl)-beta-D-glucosaminyl 1-phosphate + UDP-2,3-bis(3-hydroxytetradecanoyl)glucosamine → H+ + Lipid A Disaccharide + UDP | cytosol | 2.4.1.182 | WP_013029769.1 | -
Tetraacyldisaccharide 4'kinase | ATP + Lipid A Disaccharide → ADP + H+ + 2,3,2'3'-Tetrakis(beta-hydroxymyristoyl)-D-glucosaminyl-1,6-beta-D-glucosamine 1,4'-bisphosphate | cytosol | 2.7.1.130 | WP_013029499.1 | -
UDP-sugar hydrolase | H2O + UDP-2,3-bis(3-hydroxytetradecanoyl)glucosamine → 2 H+ + 2,3-Bis(3-hydroxytetradecanoyl)-beta-D-glucosaminyl 1-phosphate + UMP | cytosol | 3.6.1.54 | WP_013028808.1 | -
Endotoxin Synthesis (myristoyl transferase) | KDO(2)-lipid IV(A) with laurate + Myristoyl-ACP (n-C14:0ACP) → Acyl carrier protein + KDO(2)-lipid (A) | cytosol | 2.3.1.243 | - | -
Heptosyltransferase I (LPS core synthesis) | ADP-L-glycero-D-manno-heptose + KDO(2)-lipid (A) → ADP + H+ + Heptosyl-kdo2-lipidA | cytosol | 2.4 | - | -
Heptosyltransferase II (LPS core synthesis) | ADP-L-glycero-D-manno-heptose + Heptosyl-kdo2-lipidA → ADP + H+ + Heptosyl-heptosyl-kdo2-lipidA | cytosol | 2 | WP_013030226.1 | -
Glucosyltransferase (LPS core synthesis) (glucosyl-(1->4Hep1)-heptosyl-(1->3)-heptosyl-(1->5)-kdo2-lipidA) | Heptosyl-heptosyl-kdo2-lipidA + UDPglucose → H+ + UDP + Glucosyl-heptosyl-heptosyl-kdo2-lipidA | cytosol | - | WP_013031000.1 | -
Heptosyltransferase (LPS core synthesis) (heptosyl-(1->3Hep2)-glucosyl-(1->4Hep1)-heptosyl-(1->3)-heptosyl-(1->5)-kdo2-lipidA) | ADP-L-glycero-D-manno-heptose + Glucosyl-heptosyl-heptosyl-kdo2-lipidA → ADP + H+ + Heptosyl-glucosyl-heptosyl-heptosyl-kdo2-lipidA | cytosol | - | - | -
Geobacter metallireucens modelified lipid A transport via ABC system (periplasm) | ATP [cytosol] + H2O [cytosol] + Heptosyl-glucosyl-heptosyl-heptosyl-kdo2-lipidA [cytosol] → ADP [cytosol] + H+ [cytosol] + Phosphate [cytosol] + Heptosyl-glucosyl-heptosyl-heptosyl-kdo2-lipidA [periplasm] | several | - | WP_013029118.1 | -
4-amino-4-deoxy-L-arabinotransferase (LPS lipid A modification, periplasmic face of membrane)) | Undecaprenyl phosphate-4-amino-4-deoxy-L-arabinose + Heptosyl-glucosyl-heptosyl-heptosyl-kdo2-lipidA → Undecaprenyl phosphate + 4-Amino-4-deoxy-L-arabinose modified core oligosaccharide lipid A (G. metallireducens, variant 1) | periplasm | - | WP_013029503.1 | -
G. metallireducens core lipid A transport via ABC system (periplasm to extracellular) | ATP [cytosol] + H2O [cytosol] + 4-Amino-4-deoxy-L-arabinose modified core oligosaccharide lipid A (G. metallireducens, variant 1) [periplasm] → ADP [cytosol] + H+ [cytosol] + Phosphate [cytosol] + 4-Amino-4-deoxy-L-arabinose modified core oligosaccharide lipid A (G. metallireducens, variant 1) [extracellular space] | several | - | - | -
Undecaprenyl phosphate transport (cytoplasm to periplasm) | Undecaprenyl phosphate [periplasm] → Undecaprenyl phosphate [cytosol] | several | - | - | -
Undecaprenyl phosphate-L-Ara4FN transferase | Undecaprenyl phosphate + Uridine 5''-diphospho-{beta}-4-deoxy-4-formamido-L-arabinose → Undecaprenyl phosphate-4-amino-4-formyl-L-arabinose + UDP | cytosol | - | WP_013028516.1 or WP_013029507.1 | -
Undecaprenyl phosphate-L-Ara4FN formylase | H2O + Undecaprenyl phosphate-4-amino-4-formyl-L-arabinose → Formate + Undecaprenyl phosphate-4-amino-4-deoxy-L-arabinose | cytosol | - | WP_013029510.1 | -
Transport (cytoplasm to periplasm) | Undecaprenyl phosphate-4-amino-4-deoxy-L-arabinose [cytosol] → Undecaprenyl phosphate-4-amino-4-deoxy-L-arabinose [periplasm] | several | - | - | -
Lipid A transport via ABC system (periplasm) | ATP [cytosol] + H2O [cytosol] + KDO(2)-lipid (A) [cytosol] → ADP [cytosol] + H+ [cytosol] + Phosphate [cytosol] + KDO(2)-lipid (A) [periplasm] | several | - | WP_013029118.1 or WP_013030802.1 | -
Lipid A transport via ABC system (periplasm to extracellular) | ATP [cytosol] + H2O [cytosol] + KDO(2)-lipid (A) [periplasm] → ADP [cytosol] + H+ [cytosol] + Phosphate [cytosol] + KDO(2)-lipid (A) [extracellular space] | several | - | - | -
Sedoheptulose 7-phosphate isomerase | Sedoheptulose 7-phosphate → D-Glycero-D-manno-heptose 7-phosphate | cytosol | 5.3.1.28 | WP_013031086.1 | -
D-glycero-D-manno-heptose 7-phosphate kinase | ATP + D-Glycero-D-manno-heptose 7-phosphate → ADP + D-Glycero-D-manno-heptose 1,7-bisphosphate + H+ | cytosol | - | WP_013030181.1 or WP_013031088.1 | -
D-glycero-D-manno-heptose 1,7-bisphosphate phosphatase | D-Glycero-D-manno-heptose 1,7-bisphosphate + H2O → D-Glycero-D-manno-heptose 1-phosphate + Phosphate | cytosol | - | - | -
D-glycero-D-manno-hepose 1-phosphate adenyltransferase | ATP + D-Glycero-D-manno-heptose 1-phosphate + H+ → ADP-D-glycero-D-manno-heptose + Diphosphate | cytosol | 2.7.7.70 | WP_013030181.1 or WP_013031088.1 | -
ADP-D-glycero-D-manno-heptose epimerase | ADP-D-glycero-D-manno-heptose → ADP-L-glycero-D-manno-heptose | cytosol | 5.1.3.20 | WP_013030180.1 | -
UDP-glucuronate C-4'' decarboxylase | NAD+ + UDP-D-glucuronate → CO2 + NADH + UDP-4-keto-pyranose | cytosol | 1.1.1.305 | WP_013029509.1 | -
UDP-4''-ketopentose:UDP-4-amino-4-deoxy-L-arabinose aminotransferase | L-Glutamate + UDP-4-keto-pyranose ⇌ 2-Oxoglutarate + Uridine 5''-diphospho-{beta}-4-deoxy-4-amino-L-arabinose | cytosol | 2.6.1.87 | WP_013029505.1 or WP_013031016.1 | -
UDP-L-Ara4N formyltransferase | 10-Formyltetrahydrofolate + Uridine 5''-diphospho-{beta}-4-deoxy-4-amino-L-arabinose → H+ + 5,6,7,8-Tetrahydrofolate + Uridine 5''-diphospho-{beta}-4-deoxy-4-formamido-L-arabinose | cytosol | 2.1.2.13 | WP_013029508.1 | -

Subsystem: Lipopolysaccharide Biosynthesis / Recycling